A KEGG organism pathway
Organism: Paenibacillus beijingensis (Prokaryotes > Bacteria > Bacilli > Paenibacillus)
Derived from the reference map by orthology, which does not show that the pathway is active here.

Reaction sequence 1
Step 1: L-Aspartate => 4-Phospho-L-aspartate. ATP + L-Aspartate <=> ADP + 4-Phospho-L-aspartate (R00480, EC 2.7.2.4). Catalysed by aspartate kinase: VN24_21145, VN24_25325.
Step 2: 4-Phospho-L-aspartate => L-Aspartate 4-semialdehyde. L-Aspartate 4-semialdehyde + Orthophosphate + NADP+ <=> 4-Phospho-L-aspartate + NADPH + H+ (R02291, EC 1.2.1.11). Catalysed by aspartate-semialdehyde dehydrogenase: VN24_21140, VN24_22800.
Step 3: L-Aspartate 4-semialdehyde <=> L-Homoserine. L-Homoserine + NAD+ <=> L-Aspartate 4-semialdehyde + NADH + H+ (R01773, EC 1.1.1.3). Catalysed by homoserine dehydrogenase: VN24_07055, VN24_17805. Alternatively: L-Homoserine + NADP+ <=> L-Aspartate 4-semialdehyde + NADPH + H+ (R01775, EC 1.1.1.3). Catalysed by homoserine dehydrogenase: VN24_07055, VN24_17805.
Step 4: L-Homoserine => O-Phospho-L-homoserine. ATP + L-Homoserine <=> ADP + O-Phospho-L-homoserine (R01771, EC 2.7.1.39). Catalysed by homoserine kinase: VN24_17810.
Step 5: O-Phospho-L-homoserine => L-Threonine. O-Phospho-L-homoserine + H2O <=> L-Threonine + Orthophosphate (R01466, EC 4.2.3.1). Catalysed by threonine synthase: VN24_08920, VN24_16605, VN24_22370.

Reaction sequence 2
Step 1: 3-Phospho-D-glycerate <=> 3-Phosphonooxypyruvate. 3-Phospho-D-glycerate + NAD+ <=> 3-Phosphonooxypyruvate + NADH + H+ (R01513, EC 1.1.1.95). Catalysed by D-3-phosphoglycerate dehydrogenase / 2-oxoglutarate reductase: VN24_03060, VN24_05750, VN24_24925.
Step 2: 3-Phosphonooxypyruvate <=> O-Phospho-L-serine. O-Phospho-L-serine + 2-Oxoglutarate <=> 3-Phosphonooxypyruvate + L-Glutamate (R04173, EC 2.6.1.52). Catalysed by phosphoserine aminotransferase: VN24_16355.
Step 3: O-Phospho-L-serine => L-Serine. O-Phospho-L-serine + H2O <=> L-Serine + Orthophosphate (R00582, EC 3.1.3.3). Catalysed by phosphoserine phosphatase: VN24_24125.

Reaction sequence 3
Step 1: Glycine + Lipoylprotein <=> [Protein]-S8-aminomethyldihydrolipoyllysine + CO2 (R03425, EC 1.4.4.2). Catalysed by glycine cleavage system P protein (glycine dehydrogenase) subunit 1: VN24_05280, VN24_07465; glycine cleavage system P protein (glycine dehydrogenase) subunit 2: VN24_05285, VN24_07470.
Step 2: [Protein]-S8-aminomethyldihydrolipoyllysine + Tetrahydrofolate <=> Dihydrolipoylprotein + 5,10-Methylenetetrahydrofolate + Ammonia (R04125, EC 2.1.2.10). Catalysed by glycine cleavage system T protein (aminomethyltransferase): VN24_05275, VN24_07460.
Step 3: Dihydrolipoylprotein => Lipoylprotein. Dihydrolipoylprotein + NAD+ <=> Lipoylprotein + NADH + H+ (R03815, EC 1.8.1.4). Catalysed by dihydrolipoyl dehydrogenase: VN24_07430, VN24_23990, VN24_25160.
Step 4: From the substrate of step 2: Glycine + Tetrahydrofolate => Ammonia + 5,10-Methylenetetrahydrofolate. Glycine + Tetrahydrofolate + NAD+ <=> 5,10-Methylenetetrahydrofolate + Ammonia + CO2 + NADH + H+ (R01221, EC 1.4.1.27). Catalysed by glycine cleavage system P protein (glycine dehydrogenase) subunit 1: VN24_05280, VN24_07465; glycine cleavage system P protein (glycine dehydrogenase) subunit 2: VN24_05285, VN24_07470; dihydrolipoyl dehydrogenase: VN24_07430, VN24_23990, VN24_25160; glycine cleavage system T protein (aminomethyltransferase): VN24_05275, VN24_07460; glycine cleavage system H protein: VN24_05270, VN24_07450.

Reaction sequence 4 (genes listed for only part of it)
Step 1: Betaine => N,N-Dimethylglycine. Reaction R13016. No gene is listed for this step.
Step 2: N,N-Dimethylglycine => Sarcosine. N,N-Dimethylglycine + Tetrahydrofolate + Oxygen <=> Sarcosine + 5,10-Methylenetetrahydrofolate + Hydrogen peroxide (R01564, EC 1.5.3.10). Catalysed by dimethylglycine oxidase: VN24_07415.
Step 3: Sarcosine => Glycine. Sarcosine + H2O + Oxygen <=> Glycine + Formaldehyde + Hydrogen peroxide (R00610, EC 1.5.3.1). Catalysed by sarcosine oxidase: VN24_02210, VN24_05160, VN24_07410.
Step 4: Glycine <=> L-Serine. 5,10-Methylenetetrahydrofolate + Glycine + H2O <=> Tetrahydrofolate + L-Serine (R00945, EC 2.1.2.1). Catalysed by glycine hydroxymethyltransferase: glyA (VN24_07455), VN24_08310.
Step 5: L-Serine => Pyruvate. L-Serine <=> Pyruvate + Ammonia (R00220, EC 4.3.1.17, 4.3.1.19). Catalysed by L-serine dehydratase: VN24_07435, VN24_07440, VN24_22480; threonine dehydratase: VN24_07590.

Further reactions
- Ectoine => N(alpha)-Acetyl-L-2,4-diaminobutyrate. Ectoine + H2O <=> N(alpha)-Acetyl-L-2,4-diaminobutyrate (R09800, EC 3.5.4.44). Catalysed by ectoine hydrolase: VN24_22255.
- L-Cystathionine <=> L-Cysteine. L-Cystathionine + H2O <=> L-Cysteine + Ammonia + 2-Oxobutanoate (R01001, EC 4.4.1.1). Catalysed by cystathionine gamma-lyase / homocysteine desulfhydrase: VN24_22970.
- Betaine aldehyde => Betaine. Betaine aldehyde + NAD+ + H2O <=> Betaine + NADH + 2 H+ (R02565, EC 1.2.1.8). Catalysed by betaine-aldehyde dehydrogenase: VN24_13180, VN24_22140.
- Betaine aldehyde => Betaine. Betaine aldehyde + NADP+ + H2O <=> Betaine + NADPH + 2 H+ (R02566, EC 1.2.1.8). Catalysed by betaine-aldehyde dehydrogenase: VN24_13180, VN24_22140.
- 5-Hydroxyectoine <=> (2S,3S)-2-Acetamido-3-hydroxy-4-aminobutyrate. 5-Hydroxyectoine + H2O <=> (2S,3S)-2-Acetamido-3-hydroxy-4-aminobutyrate (R13638, EC 3.5.4.44). Catalysed by ectoine hydrolase: VN24_22255.
- Aminoacetone => Methylglyoxal. Aminoacetone + H2O + Oxygen <=> Methylglyoxal + Ammonia + Hydrogen peroxide (R02529, EC 1.4.3.21). Catalysed by primary-amine oxidase: tynA (VN24_01135).
- L-Threonine => 2-Oxobutanoate. L-Threonine <=> 2-Oxobutanoate + Ammonia (R00996, EC 4.3.1.19). Catalysed by threonine dehydratase: VN24_07590.
- L-Serine <=> D-Serine (R00589, EC 5.1.1.10). Catalysed by amino-acid racemase: VN24_08630.
- D-Serine <=> Pyruvate. D-Serine <=> Pyruvate + Ammonia (R00221, EC 4.3.1.18). Catalysed by D-serine dehydratase: VN24_07190, VN24_22460.
- L-Serine => Phosphatidylserine. CDP-diacylglycerol + L-Serine <=> CMP + Phosphatidylserine (R01800, EC 2.7.8.8). Catalysed by CDP-diacylglycerol---serine O-phosphatidyltransferase: VN24_12500.
- L-Serine => L-Tryptophan. L-Serine + Indoleglycerol phosphate <=> L-Tryptophan + D-Glyceraldehyde 3-phosphate + H2O (R02722, EC 4.2.1.20). Catalysed by tryptophan synthase alpha chain: VN24_05655, VN24_24670; tryptophan synthase beta chain: VN24_24675.
- D-Glycerate <=> Hydroxypyruvate. D-Glycerate + NAD+ <=> Hydroxypyruvate + NADH + H+ (R01388, EC 1.1.1.29, 1.1.1.81). Catalysed by glycerate dehydrogenase: VN24_02255; glyoxylate/hydroxypyruvate/2-ketogluconate reductase: VN24_18225.
- D-Glycerate <=> Hydroxypyruvate. D-Glycerate + NADP+ <=> Hydroxypyruvate + NADPH + H+ (R01392, EC 1.1.1.79, 1.1.1.81). Catalysed by glyoxylate/hydroxypyruvate/2-ketogluconate reductase: VN24_18225.
- D-Glycerate => 2-Phospho-D-glycerate. D-Glycerate + ATP <=> 2-Phospho-D-glycerate + ADP (R08572, EC 2.7.1.165). Catalysed by glycerate 2-kinase: VN24_23110.
- 2-Phospho-D-glycerate <=> 3-Phospho-D-glycerate (R01518, EC 5.4.2.11, 5.4.2.12). Catalysed by 2,3-bisphosphoglycerate-independent phosphoglycerate mutase: VN24_11210; 2,3-bisphosphoglycerate-dependent phosphoglycerate mutase: VN24_24645.

The pathway described above: Glycine, serine and threonine metabolism - Paenibacillus beijingensis
KEGG pathway pbj00260
Class: Metabolism > Amino acid metabolism

Modules complete in this genome
- Serine biosynthesis, glycerate-3P => serine (M00020)
- Threonine biosynthesis, aspartate => homoserine => threonine (M00018)
- Glycine cleavage system (M00621)
